Organism: Chondrus crispus
Source: MapMan bin assignment (Mercator4 X4, Ensembl Plants 39)

Class-I (3):
CHC_T00008698001, CHC_T00010165001, CHC_T00008970001

Class-II (1):
CHC_T00005509001

HDA9-PWR complex (2):
CHC_T00000022001, CHC_T00002025001

MapMan bin: Chromatin organisation > histone modifications > histone deacetylation > HD1 histone deacetylase family
Identifier: 12.3.2.1
Parent bin: Chromatin organisation > histone modifications > histone deacetylation
Child terms with annotated genes: Chromatin organisation > histone modifications > histone deacetylation > HD1 histone deacetylase family > class-I histone deacetylase (3); Chromatin organisation > histone modifications > histone deacetylation > HD1 histone deacetylase family > class-II histone deacetylase (1); Chromatin organisation > histone modifications > histone deacetylation > HD1 histone deacetylase family > HDA9-PWR deacetylation complex (2)
